MapMan bin: Enzyme classification > EC_2 transferases > EC_2.2 transferase transferring aldehyde or ketonic group
Species: Punica granatum
Database: MapMan bin assignment (PLAZA 5.0)
Identifier: 50.2.2
Parent bin: Enzyme classification > EC_2 transferases

Genes assigned to this bin (1):
- PGR031G3926
